Organism: Marmota monax. Proteins placed by automatic annotation (unreviewed entries).

Other members. Genes: MONAX_5E047721 (A0A5E4B8Z5), MONAX_5E033332 (A0A5E4BA11)

Pathway: guanine degradation (purine metabolism) in Marmota monax.
